Organism: Marnyiella aurantia. Proteins placed by automatic annotation (unreviewed entries).

Sub-pathway: dUMP from dCTP (dUTP route)
Step 2 of 2: dUTP diphosphatase (EC 3.6.1.23). Genes: dut (H2507_06045, A0A7D7QRQ0)
  dUTP + H2O = dUMP + diphosphate + H(+) [RHEA:10248]

Pathway: dUMP biosynthesis (pyrimidine metabolism) in Marnyiella aurantia.
